A KEGG organism pathway
Organism: Dolichospermum compactum (Prokaryotes > Bacteria > Cyanobacteriota > Dolichospermum)
Genes are placed on KEGG's reference pathway by orthology. The organism may not use every step.
Only part of this genome's gene assignments is listed here.

[Reactions]
* Enzyme N6-(dihydrolipoyl)lysine => Enzyme N6-(lipoyl)lysine. Enzyme N6-(dihydrolipoyl)lysine + NAD+ <=> Enzyme N6-(lipoyl)lysine + NADH + H+ (R07618, EC 1.8.1.4). Catalysed by dihydrolipoyl dehydrogenase: NIES806_20780.
* (S)-3-Hydroxyisobutyrate <=> (S)-Methylmalonate semialdehyde. (S)-3-Hydroxyisobutyrate + NAD+ <=> (S)-Methylmalonate semialdehyde + NADH + H+ (R05066, EC 1.1.1.31). Catalysed by 3-hydroxyisobutyrate dehydrogenase: NIES806_45780.
* (S)-Methylmalonate semialdehyde => Methylmalonate. (S)-Methylmalonate semialdehyde + NAD+ + H2O <=> Methylmalonate + NADH + H+ (R03869, EC 1.2.1.3). Catalysed by aldehyde dehydrogenase (NAD+): NIES806_13680.

The pathway described above: Valine, leucine and isoleucine degradation - Dolichospermum compactum
KEGG pathway dcm00280
Class: Metabolism > Amino acid metabolism
